MapMan bin: Protein modification > phosphorylation > CAMK protein kinase superfamily
Species: Schrenkiella parvula
Database: MapMan bin assignment (PLAZA 5.0)
Identifier: 18.4.5
Parent bin: Protein modification > phosphorylation
Child terms with annotated genes: Protein modification > phosphorylation > CAMK protein kinase superfamily > SNF1-related SnRK1 kinase complex (9); Protein modification > phosphorylation > CAMK protein kinase superfamily > SNF1-related protein kinase (SnRK2) (10); Protein modification > phosphorylation > CAMK protein kinase superfamily > SNF1-related protein kinase (SnRK3) (29); Protein modification > phosphorylation > CAMK protein kinase superfamily > protein kinase (CDPK) (29); Protein modification > phosphorylation > CAMK protein kinase superfamily > protein kinase (CRK) (8); Protein modification > phosphorylation > CAMK protein kinase superfamily > protein kinase (PEPRK) (2); Protein modification > phosphorylation > CAMK protein kinase superfamily > PEP carboxylase kinase (PPCK) (2); Protein modification > phosphorylation > CAMK protein kinase superfamily > protein kinase (GRIK) (2)

Protein modification > phosphorylation > CAMK protein kinase superfamily > SNF1-related SnRK1 kinase complex (9):
Sp1g07630, Sp2g17770, Sp3g01020, Sp4g10840, Sp5g13450, Sp5g24920, Sp6g23350, Sp7g02540, Sp7g14880

Protein modification > phosphorylation > CAMK protein kinase superfamily > SNF1-related protein kinase (SnRK2) (10):
- Sp1g09660
- Sp2g03650
- Sp2g26740
- Sp2g29780
- Sp4g02050
- Sp5g11710
- Sp5g33410
- Sp6g34270
- Sp7g31690
- Sp7g35860

Protein modification > phosphorylation > CAMK protein kinase superfamily > SNF1-related protein kinase (SnRK3) (29):
- Sp6g20050
- Sp1g01140
- Sp1g26110
- Sp7g17410
- Sp1g25160
- Sp4g04100
- Sp4g08370
- Sp6g23340
- Sp2g22410
- Sp6g41060
- Sp6g32560
- Sp7g01940
- Sp6g23320
- Sp1g35210
- Sp7g12680
- Sp6g41070
- Sp6g35800
- Sp7g12670
- Sp4g20830
- Sp3g15670
- Sp6g19330
- Sp4g16490
- Sp4g12920
- Sp7g28830
- Sp2g10730
- Sp2g10740
- Sp6g35810
- Sp3g20690
- Sp7g22380

Protein modification > phosphorylation > CAMK protein kinase superfamily > protein kinase (CDPK) (29):
Sp1g16870, Sp1g37540, Sp2g02620, Sp2g23610, Sp2g30480, Sp3g08980, Sp3g18420, Sp3g30640, Sp4g13960, Sp4g18140, Sp4g21290, Sp4g24130, Sp5g05060, Sp5g10420, Sp5g29860, Sp5g31150, Sp6g04200, Sp6g08040, Sp6g24960, Sp6g25050, Sp6g31120, Sp6g31460, Sp6g37950, Sp7g20130, Sp7g21580,
Sp7g33110, Sp7g33850, Sp7g37500, SpUn0281_0010

Protein modification > phosphorylation > CAMK protein kinase superfamily > protein kinase (CRK) (8):
Sp1g36450 Sp2g22900 Sp3g17180 Sp4g23450 Sp4g28740 Sp5g05810 Sp5g11670 Sp5g12700

Protein modification > phosphorylation > CAMK protein kinase superfamily > protein kinase (PEPRK) (2):
Sp1g11180, Sp1g11280

Protein modification > phosphorylation > CAMK protein kinase superfamily > PEP carboxylase kinase (PPCK) (2):
Sp1g07310 Sp3g03380

Protein modification > phosphorylation > CAMK protein kinase superfamily > protein kinase (GRIK) (2):
Sp6g22120 Sp5g16060
